Pathway: Xylene degradation - Kaistella jeonii
KEGG pathway cjg00622
Organism: Kaistella jeonii (Prokaryotes > Bacteria > Bacteroidota > Kaistella)
The steps and any description are KEGG's general ones. This genome's genes are matched to them by orthology.
Class: Metabolism > Xenobiotics biodegradation and metabolism

Reactions
- Toluate => cis-1,2-Dihydroxy-4-methylcyclohexa-3,5-diene-1-carboxylate. Toluate + Oxygen + NADH + H+ <=> cis-1,2-Dihydroxy-4-methylcyclohexa-3,5-diene-1-carboxylate + NAD+ (R05290, EC 1.14.12.-). Catalysed by benzoate/toluate 1,2-dioxygenase reductase component: benC (NCTC13459_01262).
- o-Toluate => 1,2-Dihydroxy-6-methylcyclohexa-3,5-dienecarboxylate. o-Toluate + Oxygen + NADH + H+ <=> 1,2-Dihydroxy-6-methylcyclohexa-3,5-dienecarboxylate + NAD+ (R05428, EC 1.14.12.-). Catalysed by benzoate/toluate 1,2-dioxygenase reductase component: benC.
- m-Methylbenzoate => 1,6-Dihydroxy-5-methylcyclohexa-2,4-dienecarboxylate. m-Methylbenzoate + NADH + Oxygen + H+ <=> 1,6-Dihydroxy-5-methylcyclohexa-2,4-dienecarboxylate + NAD+ (R05665, EC 1.14.12.-). Catalysed by benzoate/toluate 1,2-dioxygenase reductase component: benC.
- Toluate => cis-1,2-Dihydroxy-4-methylcyclohexa-3,5-diene-1-carboxylate. Toluate + Oxygen + NADPH + H+ <=> cis-1,2-Dihydroxy-4-methylcyclohexa-3,5-diene-1-carboxylate + NADP+ (R05291, EC 1.14.12.-). Catalysed by benzoate/toluate 1,2-dioxygenase reductase component: benC.
